A KEGG organism pathway
Organism: Corynebacterium terpenotabidum (Prokaryotes > Bacteria > Actinomycetota > Corynebacterium)
Genes are placed on KEGG's reference pathway by orthology. The organism may not use every step.

[Reaction sequence 1]
(1) L-Glutamate => N-Acetyl-L-glutamate. Acetyl-CoA + L-Glutamate <=> CoA + N-Acetyl-L-glutamate (R00259, EC 2.3.1.1). Catalysed by glutamate N-acetyltransferase / amino-acid N-acetyltransferase: argJ (A606_05085); N-acetylglutamate synthase: A606_01805.
(2) N-Acetyl-L-glutamate => N-Acetyl-L-glutamate 5-phosphate. ATP + N-Acetyl-L-glutamate <=> ADP + N-Acetyl-L-glutamate 5-phosphate (R02649, EC 2.7.2.8). Catalysed by acetylglutamate kinase: A606_05090.
(3) N-Acetyl-L-glutamate 5-phosphate => N-Acetyl-L-glutamate 5-semialdehyde. N-Acetyl-L-glutamate 5-semialdehyde + Orthophosphate + NADP+ <=> N-Acetyl-L-glutamate 5-phosphate + NADPH + H+ (R03443, EC 1.2.1.38). Catalysed by N-acetyl-gamma-glutamyl-phosphate reductase: argC (A606_05080).
(4) N-Acetyl-L-glutamate 5-semialdehyde => N-Acetylornithine. N-Acetylornithine + 2-Oxoglutarate <=> N-Acetyl-L-glutamate 5-semialdehyde + L-Glutamate (R02283, EC 2.6.1.11). Catalysed by acetylornithine/N-succinyldiaminopimelate aminotransferase: argD (A606_05095).
(5) N-Acetylornithine <=> L-Ornithine. N-Acetylornithine + L-Glutamate <=> L-Ornithine + N-Acetyl-L-glutamate (R02282, EC 2.3.1.35). Catalysed by glutamate N-acetyltransferase / amino-acid N-acetyltransferase: argJ.

[Reaction sequence 2]
(1) Carbamoyl phosphate + L-Ornithine => L-Citrulline. Carbamoyl phosphate + L-Ornithine <=> Orthophosphate + L-Citrulline (R01398, EC 2.1.3.3). Catalysed by ornithine carbamoyltransferase: A606_05100.
(2) L-Citrulline + L-Aspartate => N-(L-Arginino)succinate. ATP + L-Citrulline + L-Aspartate <=> AMP + Diphosphate + N-(L-Arginino)succinate (R01954, EC 6.3.4.5). Catalysed by argininosuccinate synthase: A606_05110.
(3) N-(L-Arginino)succinate => L-Arginine + Fumarate. N-(L-Arginino)succinate <=> Fumarate + L-Arginine (R01086, EC 4.3.2.1). Catalysed by argininosuccinate lyase: A606_05115.

[Reaction sequence 3 (genes listed for only part of it)]
(1) Ammonia => L-Glutamine. ATP + L-Glutamate + Ammonia <=> ADP + Orthophosphate + L-Glutamine (R00253, EC 6.3.1.2). Catalysed by glutamine synthetase: A606_04340, A606_04440.
(2) L-Glutamine => Carbamoyl phosphate. 2 ATP + L-Glutamine + HCO3- + H2O <=> 2 ADP + Orthophosphate + L-Glutamate + Carbamoyl phosphate (R00575, EC 6.3.5.5). Catalysed by carbamoyl-phosphate synthase large subunit: carB (A606_05935); carbamoyl-phosphate synthase small subunit: A606_05940.
(3) Carbamoyl phosphate => L-Citrulline. Reaction R01398 (A606_05100), as in step 1 of reaction sequence 2.
(4) L-Citrulline => N-(L-Arginino)succinate. Reaction R01954 (A606_05110), as in step 2 of reaction sequence 2.
(5) N-(L-Arginino)succinate => L-Arginine. Reaction R01086 (A606_05115), as in step 3 of reaction sequence 2.
(6) L-Arginine => CO2 + Ammonia. Reaction R13308. No gene is listed for this step.

[Further reactions]
  L-Glutamate <=> Ammonia. L-Glutamate + NADP+ + H2O <=> 2-Oxoglutarate + Ammonia + NADPH + H+ (R00248, EC 1.4.1.4). Catalysed by glutamate dehydrogenase (NADP+): A606_06925.
  L-Glutamine => Ammonia. L-Glutamine + H2O <=> L-Glutamate + Ammonia (R00256, EC 3.5.1.2, 6.3.5.5). Catalysed by glutaminase: A606_04960; carbamoyl-phosphate synthase large subunit: carB; carbamoyl-phosphate synthase small subunit: A606_05940; phosphoribosylformylglycinamidine synthase subunit PurQ / glutaminase: A606_02545.
  Urea => Ammonia + HCO3-. Urea + 2 H2O <=> HCO3- + 2 Ammonia (R13420, EC 3.5.1.5). Catalysed by urease subunit alpha: ureC (A606_10970); urease subunit beta: A606_10975; urease subunit gamma: A606_10985.
  2-Oxoglutarate => L-Glutamate. L-Alanine + 2-Oxoglutarate <=> Pyruvate + L-Glutamate (R00258, EC 2.6.1.2). Catalysed by alanine-synthesizing transaminase: A606_01330, A606_05400.

Name of this pathway: Arginine biosynthesis - Corynebacterium terpenotabidum
KEGG pathway cter00220
Class: Metabolism > Amino acid metabolism

[Modules complete in this genome]
  Ornithine biosynthesis, glutamate => ornithine (M00028)
  Arginine biosynthesis, ornithine => arginine (M00844)
